Pyrimidine biosynthesis in Sporolactobacillus terrae DRG1

Genome GCF_004014985.1 (Bacilli); 9 of 10 orthologous groups present.

- PyrB, Asparta (COG0540; Hte carbamoyltransferase, catalytic subunit): C0679_RS06295 (WP_028982978.1, 307 aa)
- AllB, Dihydroorotase (COG0044; EC 3.5.2.3): C0679_RS02240 (WP_128166040.1, 463 aa), C0679_RS04170 (WP_028977796.1, 449 aa)
- PyrD, Dihydroorotate dehydrogenase (COG0167; EC 1.3.5.2): C0679_RS02235 (WP_028977486.1, 302 aa), C0679_RS03150 (WP_028975803.1, 420 aa), C0679_RS06315 (WP_128166570.1, 302 aa)
- PyrE, Orotate phosphoribosyltransferase (COG0461; EC 2.4.2.10): C0679_RS06325 (WP_128166574.1, 214 aa)
- PyrF, Orotidine-5'-phosphate decarboxylase (COG0284; EC 4.1.1.23): C0679_RS06320 (WP_128166572.1, 242 aa)
- Adk, Adenylate kinase (COG0563; EC 2.7.4.3): C0679_RS00765 (WP_028977356.1, 217 aa), C0679_RS12720 (WP_037563184.1, 175 aa)
- PyrH, Uridylate kinase (COG0528; EC 2.7.4.22): C0679_RS06740 (WP_010026100.1, 241 aa)
- Ndk, Nucleoside diphosphate kinase (COG0105; EC 2.7.4.6): C0679_RS08060 (WP_028984219.1, 140 aa)
- PyrG, CTP synthase (UTP-ammonia lyase) (COG0504; EC 6.3.4.2): C0679_RS14045 (WP_028977543.1, 532 aa)
Not found in this genome: PyrC (COG0418)
